Carbohydrate-active enzymes of one genome, by CAZy family (locus or protein name [GenBank protein]).
Glycoside Hydrolases (GH) in 214 proteins; GlycosylTransferases (GT) in 78 proteins; Polysaccharide Lyases (PL) in 24 proteins; Carbohydrate Esterases (CE) in 25 proteins; Carbohydrate-Binding Modules (CBM) in 26 proteins

GH2
  QR305_02436 (Lacz_3) [XCP23198.1]
  QR305_04173 [XCP24869.1]
  QR305_03823 [XCP24529.1]
  QR305_00489 (Lacz_1) [XCP21308.1]
  QR305_03732 (Lacz_4) [XCP24440.1]
  QR305_04179 [XCP24875.1]
  QR305_03800 [XCP24506.1]
  QR305_00122 (Uida_2) [XCP20947.1]
  QR305_00120 [XCP20945.1]
  QR305_01678 [XCP22458.1]
  QR305_03788 [XCP24494.1]
  QR305_00106 (Uida_1) [XCP20931.1]
  QR305_03774 [XCP24480.1]
  QR305_02446 [XCP23206.1]
  QR305_04172 [XCP24868.1]
  QR305_02435 (Lacz_2) [XCP23197.1]
  QR305_03770 [XCP24476.1]
GH2+CBM32
  QR305_03876 [XCP24582.1]
GH2+GH29
  QR305_01586 [XCP22367.1]
GH3
  QR305_00460 [XCP21279.1]
  QR305_04195 (Xyl3A) [XCP24891.1]
  QR305_00272 [XCP21092.1]
  QR305_02099 [XCP22865.1]
  QR305_00102 [XCP20927.1]
  QR305_00958 [XCP21766.1]
  QR305_00103 [XCP20928.1]
  QR305_04008 [XCP24712.1]
  QR305_00389 [XCP21208.1]
  QR305_04014 [XCP24718.1]
  QR305_00833 [XCP21642.1]
  QR305_00118 [XCP20943.1]
GH3+GH144
  QR305_00703 [XCP21515.1]
GH10
  QR305_04189 [XCP24885.1]
  QR305_04165 (Xyli_2) [XCP24861.1]
  QR305_01570 (Xyli_1) [XCP22351.1]
GH13
  QR305_02596 (GlgB) [XCP23347.1]
  QR305_01567 (PulA) [XCP22348.1]
  QR305_02594 (TvaII) [XCP23345.1]
GH15
  QR305_00974 [XCP21777.1]
GH16
  QR305_04007 [XCP24711.1]
GH18
  QR305_03945 [XCP24650.1]
  QR305_00830 (Endof2_1) [XCP21639.1]
  QR305_01479 [XCP22261.1]
  QR305_01580 [XCP22361.1]
  QR305_00252 [XCP21072.1]
  QR305_01255 [XCP22051.1]
  QR305_02379 [XCP23141.1]
  QR305_01752 (Endof2_2) [XCP22529.1]
  QR305_00824 [XCP21633.1]
  QR305_04131 [XCP24828.1]
  QR305_03938 [XCP24643.1]
  QR305_02096 [XCP22862.1]
GH20
  QR305_01585 [XCP22366.1]
  QR305_00720 (ExoI) [XCP21531.1]
  QR305_03145 [XCP23885.1]
  QR305_02097 [XCP22863.1]
  QR305_02114 [XCP22880.1]
  QR305_02102 [XCP22868.1]
  QR305_02113 [XCP22879.1]
GH23
  QR305_03545 [XCP24263.1]
  QR305_01853 (Mltf_2) [XCP22626.1]
GH23+CBM50
  QR305_03926 [XCP24631.1]
GH24
  QR305_02616 (RrrD) [XCP23366.1]
GH25
  QR305_01718 [XCP22495.1]
GH27
  QR305_04185 (Agaa_3) [XCP24881.1]
  QR305_04187 (fragment) [XCP24883.1]
GH27+CBM35
  QR305_04201 [XCP24896.1]
GH28
  QR305_02398 [XCP23160.1]
  QR305_03785 [XCP24491.1]
  QR305_03802 [XCP24508.1]
  QR305_01796 [XCP22571.1]
  QR305_03825 [XCP24531.1]
GH29
  QR305_04181 [XCP24877.1]
  QR305_01448 [XCP22232.1]
GH30
  QR305_00457 [XCP21276.1]
  QR305_00738 [XCP21549.1]
  QR305_01378 [XCP22173.1]
  QR305_00246 [XCP21068.1]
  QR305_00245 [XCP21067.1]
GH31
  QR305_00140 [XCP20965.1]
  QR305_04177 [XCP24873.1]
  QR305_04180 [XCP24876.1]
  QR305_00307 [XCP21127.1]
GH32
  QR305_01505 [XCP22287.1]
  QR305_01492 (ScrB) [XCP22274.1]
  QR305_00719 (SacA) [XCP21530.1]
GH35
  QR305_03599 [XCP24315.1]
  QR305_00347 [XCP21167.1]
GH35+CBM32
  QR305_00765 [XCP21576.1]
GH36
  QR305_00330 (Agaa_1) [XCP21150.1]
GH38
  QR305_03878 [XCP24584.1]
GH42
  QR305_01412 (fragment) [XCP22206.1]
GH43
  QR305_01571 (Xsa_1) [XCP22352.1]
  QR305_00772 (fragment) [XCP21583.1]
  QR305_04182 (Xyla_2) [XCP24878.1]
  QR305_02395 [XCP23157.1]
  QR305_04164 (Xsa_2) [XCP24860.1]
  QR305_00766 [XCP21577.1]
  QR305_00141 (ArbA) [XCP20966.1]
  QR305_01799 (fragment) [XCP22574.1]
  QR305_01927 (Abn2) (fragment) [XCP22700.1]
  QR305_03867 (Xynd_2) (fragment) [XCP24573.1]
GH43+CBM6
  QR305_04198 (Xynd_4) [XCP24894.1]
  QR305_04171 (Xynd_3) [XCP24867.1]
GH43+CBM6+CBM48+CEnc
  QR305_04199 [XCP24895.1]
GH43+CBM91
  QR305_03799 [XCP24505.1]
  QR305_04196 [XCP24892.1]
  QR305_03765 [XCP24471.1]
  QR305_01813 [XCP22588.1]
GH43+CBM91+GH43
  QR305_01797 (fragment) [XCP22572.1]
GH43+GH28
  QR305_03822 [XCP24528.1]
GH51
  QR305_01918 (Abf2) [XCP22691.1]
  QR305_00767 [XCP21578.1]
  QR305_01928 [XCP22701.1]
GH53
  QR305_01679 [XCP22459.1]
GH57
  QR305_03699 [XCP24413.1]
GH59
  QR305_04186 [XCP24882.1]
GH65
  QR305_00147 [XCP20972.1]
  QR305_00306 [XCP21126.1]
GH66
  QR305_00308 [XCP21128.1]
GH67
  QR305_01572 [XCP22353.1]
  QR305_04194 [XCP24890.1]
GH73
  QR305_02992 [XCP23732.1]
GH73+CBM50
  QR305_03453 [XCP24174.1]
GH76
  QR305_01219 [XCP22015.1]
  QR305_01218 [XCP22014.1]
  QR305_00863 [XCP21671.1]
  QR305_00857 [XCP21665.1]
GH78
  QR305_02409 [XCP23171.1]
  QR305_00344 [XCP21164.1]
  QR305_01800 [XCP22575.1]
  QR305_02397 [XCP23159.1]
GH78+GH33
  QR305_02402 [XCP23164.1]
GH88
  QR305_01814 [XCP22589.1]
  QR305_00494 [XCP21313.1]
  QR305_01665 [XCP22445.1]
GH89
  QR305_02098 [XCP22864.1]
GH92
  QR305_03934 [XCP24639.1]
  QR305_03931 [XCP24636.1]
  QR305_03869 [XCP24575.1]
  QR305_02383 [XCP23145.1]
  QR305_00854 [XCP21662.1]
  QR305_01411 [XCP22205.1]
  QR305_03877 [XCP24583.1]
  QR305_03704 [XCP24418.1]
  QR305_03935 [XCP24640.1]
  QR305_00859 [XCP21667.1]
  QR305_01220 [XCP22016.1]
GH95
  QR305_02405 [XCP23167.1]
  QR305_00686 [XCP21498.1]
GH97
  QR305_00768 [XCP21579.1]
  QR305_01413 [XCP22207.1]
  QR305_02101 (fragment) [XCP22867.1]
  QR305_04174 [XCP24870.1]
  QR305_01804 [XCP22579.1]
  QR305_04167 [XCP24863.1]
  QR305_01602 (Susb_2) [XCP22382.1]
  QR305_00789 (Susb_1) [XCP21600.1]
GH99
  QR305_03703 [XCP24417.1]
GH105
  QR305_00774 [XCP21585.1]
  QR305_00117 [XCP20942.1]
  QR305_03797 [XCP24503.1]
  QR305_02404 (YteR) [XCP23166.1]
GH105+CE8
  QR305_03845 [XCP24551.1]
GH106
  QR305_02443 [XCP23203.1]
  QR305_03798 [XCP24504.1]
GH109
  QR305_03727 [XCP24437.1]
  QR305_03730 [XCP24438.1]
GH115
  QR305_00745 [XCP21556.1]
  QR305_04169 [XCP24865.1]
  QR305_00744 [XCP21555.1]
  QR305_04184 [XCP24880.1]
  QR305_03773 [XCP24479.1]
  QR305_00200 [XCP21025.1]
GH123
  QR305_04015 [XCP24719.1]
GH125
  QR305_00856 [XCP21664.1]
GH127
  QR305_02407 (Hypba1) [XCP23169.1]
GH130
  QR305_02382 [XCP23144.1]
  QR305_00303 [XCP21123.1]
  QR305_00855 [XCP21663.1]
  QR305_00301 [XCP21121.1]
GH130+GH43
  QR305_03868 (fragment) [XCP24574.1]
GH133
  QR305_03701 [XCP24415.1]
GH137+GH2+CBM57+CBM97
  QR305_02431 [XCP23193.1]
GH138
  QR305_02430 [XCP23192.1]
GH139
  QR305_02445 [XCP23205.1]
GH140
  QR305_02403 [XCP23165.1]
GH141
  QR305_02408 [XCP23170.1]
GH143+GH142
  QR305_02396 [XCP23158.1]
GH144
  QR305_00348 [XCP21168.1]
GH146
  QR305_04176 [XCP24872.1]
  QR305_01919 [XCP22692.1]
GH147
  QR305_03598 [XCP24314.1]
  QR305_01683 [XCP22463.1]
GH154
  QR305_00771 [XCP21582.1]
GH163
  QR305_00468 [XCP21287.1]
GH165
  QR305_02417 [XCP23179.1]
  QR305_02416 [XCP23178.1]
  QR305_02419 [XCP23181.1]
GH171
  QR305_01187 [XCP21984.1]
GH182
  QR305_00146 [XCP20971.1]
  QR305_03077 [XCP23817.1]
GHnc
  QR305_00074 [XCP20900.1]
GT1
  QR305_01890 [XCP22663.1]
GT2
  QR305_00522 [XCP21341.1]
  QR305_02669 [XCP23417.1]
  QR305_02336 [XCP23098.1]
  QR305_00528 [XCP21347.1]
  QR305_01596 (RgtE) [XCP22377.1]
  QR305_01955 [XCP22724.1]
  QR305_00199 [XCP21024.1]
  QR305_01902 (Ppm1) [XCP22675.1]
  QR305_02248 [XCP23011.1]
  QR305_03997 [XCP24701.1]
  QR305_02250 [XCP23013.1]
  QR305_01957 [XCP22726.1]
  QR305_02679 [XCP23427.1]
  QR305_00781 [XCP21592.1]
  QR305_02267 [XCP23030.1]
  QR305_02338 (fragment) [XCP23100.1]
  QR305_01973 [XCP22742.1]
  QR305_00539 [XCP21358.1]
  QR305_02847 [XCP23587.1]
  QR305_02677 [XCP23425.1]
  QR305_00753 [XCP21564.1]
  QR305_00518 (KfoC) [XCP21337.1]
  QR305_00470 [XCP21289.1]
  QR305_01175 [XCP21974.1]
GT2+GT4
  QR305_00524 [XCP21343.1]
GT3
  QR305_03194 [XCP23934.1]
GT4
  QR305_01971 [XCP22740.1]
  QR305_02672 [XCP23420.1]
  QR305_02327 [XCP23089.1]
  QR305_02265 [XCP23028.1]
  QR305_02251 [XCP23014.1]
  QR305_03700 [XCP24414.1]
  QR305_02671 [XCP23419.1]
  QR305_02848 [XCP23588.1]
  QR305_02337 [XCP23099.1]
  QR305_00519 [XCP21338.1]
  QR305_00198 [XCP21023.1]
  QR305_01968 [XCP22737.1]
  QR305_02340 [XCP23102.1]
  QR305_00512 [XCP21331.1]
  QR305_02326 [XCP23088.1]
  QR305_02676 [XCP23424.1]
  QR305_01966 [XCP22735.1]
  QR305_00197 [XCP21022.1]
  QR305_01964 (fragment) [XCP22733.1]
  QR305_02332 (BshA) [XCP23094.1]
GT5
  QR305_03697 (fragment) [XCP24411.1]
GT8
  QR305_01959 (Gspa_1) [XCP22728.1]
  QR305_02850 (Gspa_2) [XCP23590.1]
GT19
  QR305_03920 (LpxB) [XCP24625.1]
GT20
  QR305_00975 [XCP21778.1]
GT26
  QR305_02346 [XCP23108.1]
GT28
  QR305_00589 (MurG) [XCP21407.1]
GT30
  QR305_00665 (WaaA) [XCP21482.1]
GT32
  QR305_01960 [XCP22729.1]
GT35
  QR305_03193 (Glgp_2) [XCP23933.1]
  QR305_03064 (Glgp_1) [XCP23804.1]
GT51
  QR305_02662 (MrcA) [XCP23410.1]
  QR305_00946 [XCP21754.1]
  QR305_01829 [XCP22604.1]
  QR305_02238 (MtgA) (fragment) [XCP23002.1]
GT111
  QR305_01963 [XCP22732.1]
GT113
  QR305_00511 (Wbbi_1) [XCP21330.1]
  QR305_01969 (Wbbi_2) [XCP22738.1]
GT119
  QR305_00887 [XCP21695.1]
  QR305_00590 [XCP21408.1]
GTnc
  QR305_00196 [XCP21021.1]
  QR305_02845 [XCP23585.1]
  QR305_00152 [XCP20977.1]
  QR305_00194 [XCP21019.1]
  QR305_03367 [XCP24092.1]
  QR305_00521 [XCP21340.1]
  QR305_02266 [XCP23029.1]
  QR305_03140 [XCP23880.1]
  QR305_00509 [XCP21328.1]
  QR305_02849 [XCP23589.1]
PL1
  QR305_03834 [XCP24540.1]
  QR305_03841 [XCP24547.1]
  QR305_02448 [XCP23208.1]
  QR305_03842 [XCP24548.1]
  QR305_02392 [XCP23154.1]
PL6
  QR305_00288 [XCP21108.1]
PL8
  QR305_00496 (Chonabc_2) [XCP21315.1]
  QR305_00474 (Chonabc_1) [XCP21293.1]
PL9
  QR305_03784 [XCP24490.1]
PL11
  QR305_03782 (Yesw_1) [XCP24488.1]
  QR305_03821 (Yesw_4) [XCP24527.1]
  QR305_03806 (Yesw_3) [XCP24512.1]
  QR305_03786 (Yesw_2) [XCP24492.1]
PL12
  QR305_01664 (Hepc_1) [XCP22444.1]
  QR305_01669 (Hepc_2) [XCP22449.1]
PL13
  QR305_01687 [XCP22465.1]
PL15
  QR305_01659 [XCP22439.1]
PL17
  QR305_00287 [XCP21107.1]
PL29
  QR305_00477 [XCP21296.1]
  QR305_03371 [XCP24096.1]
PL33
  QR305_03590 [XCP24307.1]
PL38
  QR305_00283 [XCP21103.1]
PL40
  QR305_01784 [XCP22559.1]
PL42
  QR305_00773 [XCP21584.1]
CE4
  QR305_03993 (Pgda_2) [XCP24697.1]
  QR305_00395 (Pgda_1) (fragment) [XCP21214.1]
CE6+GH95
  QR305_04197 [XCP24893.1]
CE7
  QR305_00107 (Axe7A) [XCP20932.1]
CE8
  QR305_03840 [XCP24546.1]
CE9
  QR305_02732 (Naga_2) [XCP23478.1]
  QR305_02731 (Naga_1) [XCP23477.1]
  QR305_00717 (Agaa_2) [XCP21528.1]
CE11
  QR305_03752 [XCP24460.1]
CE12
  QR305_03796 [XCP24502.1]
  QR305_03776 [XCP24482.1]
  QR305_03824 [XCP24530.1]
CE12+CE12
  QR305_03805 [XCP24511.1]
CE12+CE8
  QR305_03844 [XCP24550.1]
CE15
  QR305_00121 [XCP20946.1]
CE19
  QR305_02399 [XCP23161.1]
CE20
  QR305_01568 [XCP22349.1]
  QR305_00735 [XCP21546.1]
  QR305_02444 [XCP23204.1]
CEnc
  QR305_00725 [XCP21536.1]
CEnc+CE20
  QR305_02112 [XCP22878.1]
CBM50
  QR305_02499 [XCP23258.1]
  QR305_04028 [XCP24732.1]
CBM50+CBM50+CBM50
  QR305_02882 [XCP23622.1]
CBM61+GH53
  QR305_03603 [XCP24319.1]
CBM93+GH33
  neuraminidase [XCP22876.1]
CBM98+CBM48+GH13
  QR305_00785 [XCP21596.1]
CBMnc
  QR305_02753 [XCP23493.1]
  QR305_00357 [XCP21177.1]
  QR305_01137 [XCP21936.1]

Together, these records describe Bacteroides finegoldii CL09T03C10.